Biotin biosynthesis in Acetomicrobium hydrogeniformans ATCC BAA-1850

Class: Cofactor biosynthesis. Proteins placed by automatic annotation (unreviewed entries).

Member: 8-amino-7-oxononanoate synthase (EC 2.3.1.47). Genes: HMPREF1705_02940 (A0A0T5XBE4)
  6-carboxyhexanoyl-[ACP] + L-alanine + H(+) = (8S)-8-amino-7-oxononanoate + holo-[ACP] + CO2 [RHEA:42288]
